AGORA2 Exiguobacterium marinum ERR2221224: Nucleotide interconversion
Organism: Exiguobacterium marinum ERR2221224
57 reactions and 29 genes.

reaction | equation | compartment | EC | gene rule | PMID
2,3-Cyclic UMP 3-nucleotidohydrolase | 2,3-cyclic UMP(1-) + Water -> 3-UMP(2-) + proton | cytosol | 3.1.4.16 | ERR2221224.contigs.RAST.CDS.882 | -
2,3-Cyclic CMP 3-nucleotidohydrolase | 2,3-Cyclic CMP + Water -> 3-cmp + proton | cytosol | 3.1.4.16 | ERR2221224.contigs.RAST.CDS.882 | -
2,3-Cyclic AMP 3-nucleotidohydrolase | 2,3-Cyclic AMP + Water -> 3-AMP(2-) + proton | cytosol | 3.1.4.16 | ERR2221224.contigs.RAST.CDS.882 | -
2,3-Cyclic GMP 3-nucleotidohydrolase | 2,3-Cyclic GMP + Water -> 3-GMP + proton | cytosol | 3.1.4.16 | ERR2221224.contigs.RAST.CDS.882 | -
Adenylate Kinase | AMP + ATP <-> 2 ADP | cytosol | 2.7.4.3 | ERR2221224.contigs.RAST.CDS.905 | -
adenylate kinase (Inorganic triphosphate) | AMP + triphosphate(5-) <-> ADP + Diphosphate | cytosol | 2.7.4.3 | ERR2221224.contigs.RAST.CDS.905 | -
Adenylate Cyclase | ATP -> 3,5-cyclic AMP(1-) + Diphosphate | cytosol | 4.6.1.1 | (ERR2221224.contigs.RAST.CDS.2772 or ERR2221224.contigs.RAST.CDS.1255) or (ERR2221224.contigs.RAST.CDS.2772 or ERR2221224.contigs.RAST.CDS.1255) | -
ADPribose Diphosphatase | ADPribose + Water -> AMP + 2 proton + alpha-D-Ribose 5-phosphate | cytosol | 3.6.1.13 | ERR2221224.contigs.RAST.CDS.2426 | -
3, 5-Bisphosphate Nucleotidase | Water + adenosine 3,5-bismonophosphate(4-) -> AMP + hydrogenphosphate | cytosol | 3.1.3.7, 3.1.3.97 | - | -
ATPcytidine 5-Phosphotransferase | ATP + Cytidine -> ADP + CMP + proton | cytosol | 2.7.1.213, 2.7.1.48 | ERR2221224.contigs.RAST.CDS.1232 or ERR2221224.contigs.RAST.CDS.1793 | -
cytidine kinase (GTP) | Cytidine + GTP -> CMP + GDP + proton | cytosol | 2.7.1.213, 2.7.1.48 | ERR2221224.contigs.RAST.CDS.1232 or ERR2221224.contigs.RAST.CDS.1793 | -
Cytidylate Kinase (CMP) | ATP + CMP <-> ADP + CDP | cytosol | 2.7.4.14, 2.7.4.25 | ERR2221224.contigs.RAST.CDS.1936 | -
Nucleoside-Diphosphate Kinase (ATP:CDP) | ATP + CDP <-> ADP + CTP | cytosol | 2.7.4.6 | ERR2221224.contigs.RAST.CDS.1925 | -
ribonucleoside-triphosphate reductase (CTP) | CTP + Reduced thioredoxin -> dCTP + Water + Oxidized thioredoxin | cytosol | 1.17.4.2 | ERR2221224.contigs.RAST.CDS.1845 | -
Nucleoside-Diphosphate Kinase (ATP:dCDP) | ATP + dCDP <-> ADP + dCTP | cytosol | 2.7.4.6 | ERR2221224.contigs.RAST.CDS.1925 | -
Ribonucleoside-Diphosphate Reductase (CDP) | CDP + Reduced thioredoxin -> dCDP + Water + Oxidized thioredoxin | cytosol | 1.17.4.1 | ERR2221224.contigs.RAST.CDS.3000 or ERR2221224.contigs.RAST.CDS.2998 | -
Cytidylate Kinase (dCMP) | ATP + dCMP <-> ADP + dCDP | cytosol | 2.7.4.13, 2.7.4.14, 2.7.4.25 | ERR2221224.contigs.RAST.CDS.1936 | -
Deoxyuridine Kinase (ATP:Deoxyuridine) | ATP + Deoxyuridine -> ADP + dUMP + proton | cytosol | 2.7.1.145, 2.7.1.21 | ERR2221224.contigs.RAST.CDS.1550 | -
Thymidylate Synthase | dUMP + 5,10-Methylenetetrahydrofolate -> 7,8-Dihydrofolate + dTMP | cytosol | 2.1.1.45 | ERR2221224.contigs.RAST.CDS.2410 | -
DTMP Kinase | ATP + dTMP -> ADP + dTDP | cytosol | 2.7.4.12, 2.7.4.13, 2.7.4.9 | ERR2221224.contigs.RAST.CDS.692 | -
Nucleoside-Diphosphate Kinase (ATP:dTDP) | ATP + dTDP <-> ADP + dTTP | cytosol | 2.7.4.6 | ERR2221224.contigs.RAST.CDS.1925 | -
Deoxyuridine Phosphorylase | Deoxyuridine + hydrogenphosphate <-> 2-Deoxy-D-ribose 1-phosphate + uracil | cytosol | 2.4.2.1, 2.4.2.2, 2.4.2.3, 2.4.2.4 | (ERR2221224.contigs.RAST.CDS.2841 or ERR2221224.contigs.RAST.CDS.52) or ERR2221224.contigs.RAST.CDS.2842 | -
Nucleoside-Diphosphate Kinase (ATP:GDP) | ATP + GDP <-> ADP + GTP | cytosol | 2.7.4.6 | ERR2221224.contigs.RAST.CDS.1925 | -
Nucleoside-Diphosphate Kinase (ATP:UDP) | ATP + UDP <-> ADP + UTP | cytosol | 2.7.4.6 | ERR2221224.contigs.RAST.CDS.1925 | -
CTP Synthase (NH3) | ATP + Ammonium + UTP -> ADP + CTP + 2 proton + hydrogenphosphate | cytosol | 6.3.4.2 | ERR2221224.contigs.RAST.CDS.1568 | -
UTPcytidine 5-phosphotransferase | Cytidine + UTP -> CMP + proton + UDP | cytosol | 2.7.1.48 | ERR2221224.contigs.RAST.CDS.1232 or ERR2221224.contigs.RAST.CDS.1793 | -
ribonucleoside-triphosphate reductase (UTP) | Reduced thioredoxin + UTP -> dUTP + Water + Oxidized thioredoxin | cytosol | 1.17.4.2 | ERR2221224.contigs.RAST.CDS.1845 | -
Nucleoside-Diphosphate Kinase (ATP:dUDP) | ATP + dUDP <-> ADP + dUTP | cytosol | 2.7.4.6 | ERR2221224.contigs.RAST.CDS.1925 | -
5-Nucleotidase (AMP) | AMP + Water -> Adenosine + hydrogenphosphate | cytosol | 3.1.3.5 | ERR2221224.contigs.RAST.CDS.2378 | -
Purine-Nucleoside Phosphorylase (Adenosine) | Adenosine + hydrogenphosphate <-> Adenine + alpha-D-Ribose 1-phosphate | cytosol | 2.4.2.1 | ERR2221224.contigs.RAST.CDS.2841 or ERR2221224.contigs.RAST.CDS.52 | -
adenine deaminase | Adenine + Water + proton -> Hypoxanthine + Ammonium | cytosol | 3.5.4.2 | ERR2221224.contigs.RAST.CDS.2752 or ERR2221224.contigs.RAST.CDS.2787 | -
Purine-Nucleoside Phosphorylase (Xanthosine) | hydrogenphosphate + xanthosine <-> alpha-D-Ribose 1-phosphate + Xanthine | cytosol | 2.4.2.-, 2.4.2.1 | ERR2221224.contigs.RAST.CDS.2841 or ERR2221224.contigs.RAST.CDS.52 | -
Ribonucleoside-Diphosphate Reductase (ADP) | ADP + Reduced thioredoxin -> dADP + Water + Oxidized thioredoxin | cytosol | 1.17.4.1 | ERR2221224.contigs.RAST.CDS.3000 or ERR2221224.contigs.RAST.CDS.2998 | -
guanylate kinase (GMPdATP) | dATP + GMP <-> dADP + GDP | cytosol | 2.7.4.8 | ERR2221224.contigs.RAST.CDS.1126 | -
Nucleoside-Diphosphate Kinase (ATP:dADP) | ATP + dADP <-> ADP + dATP | cytosol | 2.7.4.6 | ERR2221224.contigs.RAST.CDS.1925 | -
ATP:AMP Phosphotransferase Ec:2.7.4.11 | ATP + dAMP(2-) <-> ADP + dADP | cytosol | 2.7.4.11 | ERR2221224.contigs.RAST.CDS.905 | -
Ribonucleoside-Diphosphate Reductase (GDP) | GDP + Reduced thioredoxin -> dGDP + Water + Oxidized thioredoxin | cytosol | 1.17.4.1 | ERR2221224.contigs.RAST.CDS.3000 or ERR2221224.contigs.RAST.CDS.2998 | -
Deoxyguanylate Kinase (dGMP:ATP) | ATP + dGMP <-> ADP + dGDP | cytosol | 2.7.4.12, 2.7.4.13, 2.7.4.8 | ERR2221224.contigs.RAST.CDS.1126 | -
Nucleoside-Diphosphate Kinase (ATP:dGDP) | ATP + dGDP <-> ADP + dGTP | cytosol | 2.7.4.6 | ERR2221224.contigs.RAST.CDS.1925 | -
Ribonucleoside-Diphosphate Reductase (UDP) | Reduced thioredoxin + UDP -> dUDP + Water + Oxidized thioredoxin | cytosol | 1.17.4.1 | ERR2221224.contigs.RAST.CDS.3000 or ERR2221224.contigs.RAST.CDS.2998 | -
ribonucleoside-triphosphate reductase (ATP) | ATP + Reduced thioredoxin -> dATP + Water + Oxidized thioredoxin | cytosol | 1.17.4.2 | ERR2221224.contigs.RAST.CDS.1845 | -
ribonucleoside-triphosphate reductase (GTP) | GTP + Reduced thioredoxin -> dGTP + Water + Oxidized thioredoxin | cytosol | 1.17.4.2 | ERR2221224.contigs.RAST.CDS.1845 | -
Thymidine Kinase (ATP:Thymidine) | ATP + Thymidine -> ADP + dTMP + proton | cytosol | 2.7.1.145, 2.7.1.21 | ERR2221224.contigs.RAST.CDS.1550 | -
UMP Kinase | ATP + UMP <-> ADP + UDP | cytosol | 2.7.4.14, 2.7.4.22, 2.7.4.4 | - | -
Adenylosuccinate Synthase | L-aspartate + GTP + IMP -> N6-(1,2-Dicarboxyethyl)-AMP + GDP + 2 proton + hydrogenphosphate | cytosol | 6.3.4.4 | ERR2221224.contigs.RAST.CDS.822 | -
ITPcytidine 5-phosphotransferase | Cytidine + ITP(3-) -> CMP + proton + IDP(3-) | cytosol | 2.7.4.14 | ERR2221224.contigs.RAST.CDS.1936 | -
Nucleoside-Diphosphate Kinase (ATP:IDP) | ATP + IDP(3-) <-> ADP + ITP(3-) | cytosol | 2.7.4.6 | ERR2221224.contigs.RAST.CDS.1925 | -
Deoxyadenosine Kinase | ATP + 2-deoxyadenosine -> ADP + dAMP(2-) + proton | cytosol | 2.7.1.145, 2.7.1.74, 2.7.1.76 | (ERR2221224.contigs.RAST.CDS.2171 or ERR2221224.contigs.RAST.CDS.2172) and (ERR2221224.contigs.RAST.CDS.2172 or ERR2221224.contigs.RAST.CDS.2171) | -
5-Nucleotidase (dAMP) | dAMP(2-) + Water -> 2-deoxyadenosine + hydrogenphosphate | cytosol | 3.1.3.5, 3.1.3.89 | ERR2221224.contigs.RAST.CDS.2378 | -
Guanylate Kinase (GMP:ATP) | ATP + GMP <-> ADP + GDP | cytosol | 2.7.4.8 | ERR2221224.contigs.RAST.CDS.1126 | -
GMP Reductase | GMP + 2 proton + Nicotinamide adenine dinucleotide phosphate - reduced -> IMP + Nicotinamide adenine dinucleotide phosphate + Ammonium | cytosol | 1.7.1.7 | ERR2221224.contigs.RAST.CDS.9 | -
IMP Dehydrogenase | Water + IMP + Nicotinamide adenine dinucleotide -> proton + Nicotinamide adenine dinucleotide - reduced + Xanthosine 5-phosphate | cytosol | 1.1.1.205 | ERR2221224.contigs.RAST.CDS.2181 | -
GMP Synthase | ATP + L-glutamine + Water + Xanthosine 5-phosphate -> AMP + L-glutamate + GMP + 2 proton + Diphosphate | cytosol | 6.3.5.2 | ERR2221224.contigs.RAST.CDS.844 | -
5-Nucleotidase (GMP) | GMP + Water -> Guanosine + hydrogenphosphate | cytosol | 3.1.3.5 | ERR2221224.contigs.RAST.CDS.2378 | -
5-Nucleotidase (XMP) | Water + Xanthosine 5-phosphate -> hydrogenphosphate + xanthosine | cytosol | 3.1.3.5 | ERR2221224.contigs.RAST.CDS.2378 | -
5-Nucleotidase (dGMP) | dGMP + Water -> Deoxyguanosine + hydrogenphosphate | cytosol | 3.1.3.5, 3.1.3.89 | ERR2221224.contigs.RAST.CDS.2378 | -
ATP:Deoxyguanosine 5-Phosphotransferase | ATP + Deoxyguanosine -> ADP + dGMP + proton | cytosol | 2.7.1.113 | (ERR2221224.contigs.RAST.CDS.2171 or ERR2221224.contigs.RAST.CDS.2172) and (ERR2221224.contigs.RAST.CDS.2172 or ERR2221224.contigs.RAST.CDS.2171) | -